Xylene degradation - Deinococcus peraridilitoris
KEGG pathway dpd00622
Organism: Deinococcus peraridilitoris (Prokaryotes > Bacteria > Deinococcota > Deinococcus)
Projected from a reference pathway through KEGG orthologs, so not all of it need apply to this organism.
Only part of this genome's gene assignments is listed here.
Class: Metabolism > Xenobiotics biodegradation and metabolism

Reactions
  4-Methylcatechol => 2-Hydroxy-5-methyl-cis,cis-muconic semialdehyde. 4-Methylcatechol + Oxygen <=> 2-Hydroxy-5-methyl-cis,cis-muconic semialdehyde (R05295, EC 1.13.11.2). Catalysed by catechol 2,3-dioxygenase: Deipe_1815, Deipe_3516.
  2,3-Dihydroxytoluene => 2-Hydroxy-6-keto-2,4-heptadienoate. 2,3-Dihydroxytoluene + Oxygen <=> 2-Hydroxy-6-keto-2,4-heptadienoate (R04089, EC 1.13.11.2). Catalysed by catechol 2,3-dioxygenase: Deipe_1815, Deipe_3516.
